Organism: Candidatus Acidiferrum panamense. Proteins placed by automatic annotation (unreviewed entries).

Sub-pathway: N(2)-formyl-N(1)-(5-phospho-D-ribosyl)glycinamide from N(1)-(5-phospho-D-ribosyl)glycinamide (10-formyl THF route)
Step 1 of 1: phosphoribosylglycinamide formyltransferase 1 (EC 2.1.2.2). Genes: HRJ53_25960 (A0A7V8NW29)
  N(1)-(5-phospho-beta-D-ribosyl)glycinamide + (6R)-10-formyltetrahydrofolate = N(2)-formyl-N(1)-(5-phospho-beta-D-ribosyl)glycinamide + (6S)-5,6,7,8-tetrahydrofolate + H(+) [RHEA:15053]

Sub-pathway: 5-amino-1-(5-phospho-D-ribosyl)imidazole from N(2)-formyl-N(1)-(5-phospho-D-ribosyl)glycinamide
Step 1 of 2: phosphoribosylformylglycinamidine synthase (EC 6.3.5.3). Genes: purS (HRJ53_09290, A0A7V8NPK5)
  N(2)-formyl-N(1)-(5-phospho-beta-D-ribosyl)glycinamide + L-glutamine + ATP + H2O = 2-formamido-N(1)-(5-O-phospho-beta-D-ribosyl)acetamidine + L-glutamate + ADP + phosphate + H(+) [RHEA:17129]
Step 1 of 2: phosphoribosylformylglycinamidine synthase (EC 6.3.5.3); glutaminase (EC 3.5.1.2). Genes: purQ (HRJ53_10330, A0A7V8NQ01)
  N(2)-formyl-N(1)-(5-phospho-beta-D-ribosyl)glycinamide + L-glutamine + ATP + H2O = 2-formamido-N(1)-(5-O-phospho-beta-D-ribosyl)acetamidine + L-glutamate + ADP + phosphate + H(+) [RHEA:17129]
  L-glutamine + H2O = L-glutamate + NH4(+) [RHEA:15889]
Step 2 of 2: phosphoribosylformylglycinamidine cyclo-ligase (EC 6.3.3.1). Genes: purM (HRJ53_05235, A0A7V8NN34)
  2-formamido-N(1)-(5-O-phospho-beta-D-ribosyl)acetamidine + ATP = 5-amino-1-(5-phospho-beta-D-ribosyl)imidazole + ADP + phosphate + H(+) [RHEA:23032]

Sub-pathway: 5-amino-1-(5-phospho-D-ribosyl)imidazole-4-carboxylate from 5-amino-1-(5-phospho-D-ribosyl)imidazole (N5-CAIR route)
Step 2 of 2: 5-(carboxyamino)imidazole ribonucleotide mutase (EC 5.4.99.18). Genes: purE (HRJ53_14440, A0A7V8NRH1)
  5-carboxyamino-1-(5-phospho-D-ribosyl)imidazole + H(+) = 5-amino-1-(5-phospho-D-ribosyl)imidazole-4-carboxylate [RHEA:13193]

Sub-pathway: 5-amino-1-(5-phospho-D-ribosyl)imidazole-4-carboxamide from 5-amino-1-(5-phospho-D-ribosyl)imidazole-4-carboxylate
Step 1 of 2: phosphoribosylaminoimidazolesuccinocarboxamide synthase (EC 6.3.2.6). Genes: HRJ53_26625 (A0A7V8NW42)
  5-amino-1-(5-phospho-D-ribosyl)imidazole-4-carboxylate + L-aspartate + ATP = (2S)-2-[5-amino-1-(5-phospho-beta-D-ribosyl)imidazole-4-carboxamido]succinate + ADP + phosphate + 2 H(+) [RHEA:22628]

Not placed at a step:
Other members. Genes: HRJ53_04875 (A0A7V8NNI2), HRJ53_07715 (A0A7V8NP28), HRJ53_04675 (A0A7V8SVK2), HRJ53_29025 (A0A7V8T0D9)

Pathway: IMP biosynthesis via de novo pathway (purine metabolism) in Candidatus Acidiferrum panamense.
